A KEGG organism pathway
Organism: Christiangramia salexigens (Prokaryotes > Bacteria > Bacteroidota > Christiangramia)
Projected from a reference pathway through KEGG orthologs, so not all of it need apply to this organism.

[Reactions]
Taurine => 5-L-Glutamyl-taurine. (5-L-Glutamyl)-peptide + Taurine <=> Peptide + 5-L-Glutamyl-taurine (R01687, EC 2.3.2.2). Catalysed by gamma-glutamyltranspeptidase / glutathione hydrolase: LPB144_00155.
L-Alanine <=> Pyruvate. L-Alanine + NAD+ + H2O <=> Pyruvate + Ammonia + NADH + H+ (R00396, EC 1.4.1.1). Catalysed by alanine dehydrogenase: LPB144_03120.

The pathway described above: Taurine and hypotaurine metabolism - Christiangramia salexigens
KEGG pathway grl00430
Class: Metabolism > Metabolism of other amino acids
